Amino acid metabolism > biosynthesis > aspartate family > aspartate-derived amino acids > lysine
Calamus simplicifolius, MapMan bin assignment (PLAZA 5.0)

Identifier: 4.1.2.2.3
Parent bin: Amino acid metabolism > biosynthesis > aspartate family > aspartate-derived amino acids
Child terms with annotated genes: Amino acid metabolism > biosynthesis > aspartate family > aspartate-derived amino acids > lysine > hydroxy-tetrahydrodihydrodipicolinate synthase (4); Amino acid metabolism > biosynthesis > aspartate family > aspartate-derived amino acids > lysine > hydroxy-tetrahydrodihydrodipicolinate reductase (1); Amino acid metabolism > biosynthesis > aspartate family > aspartate-derived amino acids > lysine > LL-diaminopimelate aminotransferase (1); Amino acid metabolism > biosynthesis > aspartate family > aspartate-derived amino acids > lysine > diaminopimelate epimerase (1); Amino acid metabolism > biosynthesis > aspartate family > aspartate-derived amino acids > lysine > diaminopimelate decarboxylase (1)

Amino acid metabolism > biosynthesis > aspartate family > aspartate-derived amino acids > lysine > hydroxy-tetrahydrodihydrodipicolinate synthase (4):
CALSI_Maker00042199, CALSI_Maker00030363, CALSI_Maker00023494, CALSI_Maker00033327

Amino acid metabolism > biosynthesis > aspartate family > aspartate-derived amino acids > lysine > hydroxy-tetrahydrodihydrodipicolinate reductase (1):
CALSI_Maker00040599

Amino acid metabolism > biosynthesis > aspartate family > aspartate-derived amino acids > lysine > LL-diaminopimelate aminotransferase (1):
CALSI_Maker00002678

Amino acid metabolism > biosynthesis > aspartate family > aspartate-derived amino acids > lysine > diaminopimelate epimerase (1):
CALSI_Maker00012001

Amino acid metabolism > biosynthesis > aspartate family > aspartate-derived amino acids > lysine > diaminopimelate decarboxylase (1):
CALSI_Maker00013613
